DTTP biosynthesis in Chryseobacterium populi

Class: Pyrimidine metabolism. Proteins placed by automatic annotation (unreviewed entries).

Member: thymidylate synthase (EC 2.1.1.45). Genes: thyA (PMI13_01507, J3CKU1)
  dUMP + (6R)-5,10-methylene-5,6,7,8-tetrahydrofolate = 7,8-dihydrofolate + dTMP [RHEA:12104]
